Solute transport > channels > MCU calcium uniporter complex > channel component MCU
Acer truncatum, MapMan bin assignment (PLAZA 5.0)

Identifier: 24.3.15.1
Parent bin: Solute transport > channels > MCU calcium uniporter complex

Genes assigned to this bin (4):
Atru.chr10.2370_Atru.chr10.2372 Atru.chr10.2373 Atru.chr13.548 Atru.chr3.507
